# Protein homeostasis > ubiquitin-proteasome system > ubiquitin-fold protein conjugation > Cullin-based ubiquitylation complexes > CUL4-DDB1 E3 ubiquitin ligase complexes > substrate adaptor activities > substrate adaptor (ABD1)

Organism: Tripterygium wilfordii
Source: MapMan bin assignment (PLAZA 5.0)

Genes assigned to this bin (2):
- TWI79G1766
- TWI75G0200

Identifier: 19.2.2.8.3.4.2
Parent bin: Protein homeostasis > ubiquitin-proteasome system > ubiquitin-fold protein conjugation > Cullin-based ubiquitylation complexes > CUL4-DDB1 E3 ubiquitin ligase complexes > substrate adaptor activities
